Pathway: One carbon pool by folate - Streptomyces solicathayae
KEGG pathway ssli00670
Organism: Streptomyces solicathayae (Prokaryotes > Bacteria > Actinomycetota > Streptomyces)
The steps and any description are KEGG's general ones. This genome's genes are matched to them by orthology.
Only part of this genome's gene assignments is listed here.
Class: Metabolism > Metabolism of cofactors and vitamins

Methionine degradation (module M00035, partly present):
(1) L-Methionine => S-Adenosyl-L-methionine. Orthophosphate + Diphosphate + S-Adenosyl-L-methionine <=> ATP + L-Methionine + H2O (R00177, EC 2.5.1.6). Catalysed by S-adenosylmethionine synthetase: metK (R2D22_30770).
(2) S-Adenosyl-L-methionine => S-Adenosyl-L-homocysteine. Reaction R04858.
(3) S-Adenosyl-L-homocysteine => L-Homocysteine. S-Adenosyl-L-homocysteine + H2O <=> Adenosine + L-Homocysteine (R00192, EC 3.13.2.1). Catalysed by adenosylhomocysteinase: ahcY (R2D22_22725).
(4) L-Serine + L-Homocysteine => L-Cystathionine. Reaction R01290.

Further reactions:
- Tetrahydrofolate <=> 5,10-Methylenetetrahydrofolate. 5,10-Methylenetetrahydrofolate + Glycine + H2O <=> Tetrahydrofolate + L-Serine (R00945, EC 2.1.2.1). Catalysed by glycine hydroxymethyltransferase: glyA (R2D22_11335), glyA (R2D22_11870), glyA (R2D22_14595).
- L-Cystathionine => L-Cysteine. L-Cystathionine + H2O <=> L-Cysteine + Ammonia + 2-Oxobutanoate (R01001, EC 4.4.1.1). Catalysed by cystathionine gamma-lyase: R2D22_18595.
- 5-Methyltetrahydrofolate <=> Tetrahydrofolate. 5-Methyltetrahydrofolate + L-Homocysteine <=> Tetrahydrofolate + L-Methionine (R00946, EC 2.1.1.13). Catalysed by 5-methyltetrahydrofolate--homocysteine methyltransferase: metH (R2D22_29820).
- Tetrahydrofolate <=> 5,10-Methylenetetrahydrofolate. [Protein]-S8-aminomethyldihydrolipoyllysine + Tetrahydrofolate <=> Dihydrolipoylprotein + 5,10-Methylenetetrahydrofolate + Ammonia (R04125, EC 2.1.2.10). Catalysed by glycine cleavage system T protein (aminomethyltransferase): gcvT (R2D22_11325).
- 5,10-Methylenetetrahydrofolate <=> Tetrahydrofolate. 5,10-Methylenetetrahydrofolate + dUMP + NADPH + H+ <=> Tetrahydrofolate + dTMP + NADP+ (R06613, EC 2.1.1.148). Catalysed by thymidylate synthase (FAD): thyX (R2D22_10140).
- 5,10-Methylenetetrahydrofolate => 5-Methyltetrahydrofolate. 5-Methyltetrahydrofolate + NAD+ <=> 5,10-Methylenetetrahydrofolate + NADH + H+ (R07168, EC 1.5.1.54). Catalysed by methylenetetrahydrofolate reductase (NADH): metF (R2D22_27165).
- 5,10-Methenyltetrahydrofolate => Folinic acid. Folinic acid <=> 5,10-Methenyltetrahydrofolate + H2O (R02300, EC 2.1.2.10). Catalysed by glycine cleavage system T protein (aminomethyltransferase): gcvT.
- 5,10-Methenyltetrahydrofolate => Tetrahydrofolate. 5'-Phosphoribosylglycinamide + 5,10-Methenyltetrahydrofolate + H2O <=> 5'-Phosphoribosyl-N-formylglycinamide + Tetrahydrofolate (R04326, EC 2.1.2.2). Catalysed by phosphoribosylglycinamide formyltransferase 1: purN (R2D22_14675).
- 10-Formyltetrahydrofolate => Tetrahydrofolate. 10-Formyltetrahydrofolate + H2O <=> Formate + Tetrahydrofolate (R00944, EC 3.5.1.10). Catalysed by formyltetrahydrofolate deformylase: purU (R2D22_21160).
- 10-Formyltetrahydrofolate <=> Tetrahydrofolate. 10-Formyltetrahydrofolate + 5'-Phosphoribosylglycinamide <=> Tetrahydrofolate + 5'-Phosphoribosyl-N-formylglycinamide (R04325, EC 2.1.2.2). Catalysed by phosphoribosylglycinamide formyltransferase 1: purN.
- 10-Formyltetrahydrofolate <=> Tetrahydrofolate. 10-Formyltetrahydrofolate + 1-(5'-Phosphoribosyl)-5-amino-4-imidazolecarboxamide <=> Tetrahydrofolate + 1-(5'-Phosphoribosyl)-5-formamido-4-imidazolecarboxamide (R04560, EC 2.1.2.3). Catalysed by phosphoribosylaminoimidazolecarboxamide formyltransferase / IMP cyclohydrolase: purH (R2D22_14670).
- L-Homocysteine => L-Methionine. S-Methyl-L-methionine + L-Homocysteine <=> 2 L-Methionine (R11063, EC 2.1.1.10). Catalysed by homocysteine S-methyltransferase: mmuM (R2D22_09090).

Other genes on the map:
- gcvP (R2D22_31250): glycine cleavage system P protein (glycine dehydrogenase) [K00281; EC 1.4.4.2]
- lpdA (R2D22_18810): dihydrolipoyl dehydrogenase [K00382; EC 1.8.1.4]
- lpdA (R2D22_26780): dihydrolipoyl dehydrogenase [K00382; EC 1.8.1.4]
- gcvH (R2D22_11330): glycine cleavage system H protein [K02437]

Modules complete in this genome:
- Glycine cleavage system (M00621)
